XMP biosynthesis via de novo pathway in Haematobacter massiliensis

Class: Purine metabolism. Proteins placed by automatic annotation (unreviewed entries).

Sub-pathway: XMP from IMP
Step 1 of 1: IMP dehydrogenase (EC 1.1.1.205). Genes: guaB (CN97_00615, A0A086Y0C9)
  IMP + NAD(+) + H2O = XMP + NADH + H(+) [RHEA:11708]
